Organism: Oropetium thomaeum
Source: MapMan bin assignment (PLAZA 5.0)

Genes assigned to this bin (4):
Ot_Chr2_g06256, Ot_Chr2_g06800, Ot_Chr3_g07178, Ot_Chr5_g03042

MapMan bin: Lipid metabolism > lipid degradation > fatty acid degradation > core beta-oxidation > acyl CoA oxidase (ACX)
Identifier: 5.7.3.2.1
Parent bin: Lipid metabolism > lipid degradation > fatty acid degradation > core beta-oxidation
